Pathway: Sphingolipid metabolism - Enterococcus raffinosus
KEGG pathway eraf00600
Organism: Enterococcus raffinosus (Prokaryotes > Bacteria > Bacilli > Enterococcus)
Projected from a reference pathway through KEGG orthologs, so not all of it need apply to this organism.
Class: Metabolism > Lipid metabolism

Reactions
  Digalactosylceramide => Galactosylceramide. Digalactosylceramide + H2O <=> Galactosylceramide + D-Galactose (R04019, EC 3.2.1.22). Catalysed by alpha-galactosidase: J9537_15415, J9537_19600.
  Lactosylceramide => Glucosylceramide. Lactosylceramide + H2O <=> Glucosylceramide + D-Galactose (R03355, EC 3.2.1.23). Catalysed by beta-galactosidase: J9537_18725.
  Gangliotriaosylceramide-II3 sulfate => Lactosylceramide sulfate. Gangliotriaosylceramide-II3 sulfate + H2O <=> Lactosylceramide sulfate + N-Acetyl-D-galactosamine (R12963, EC 3.2.1.52). Catalysed by hexosaminidase: J9537_18080.
  Globoside => alpha-D-Galactosyl-(1->4)-beta-D-galactosyl-(1->4)-beta-D-glucosyl-(1<->1)-ceramide. alpha-D-Galactosyl-(1->4)-beta-D-galactosyl-(1->4)-beta-D-glucosyl-(1<->1)-ceramide + N-Acetyl-D-galactosamine <=> Globoside + H2O (R04184, EC 3.2.1.52). Catalysed by hexosaminidase: J9537_18080.
  alpha-D-Galactosyl-(1->4)-beta-D-galactosyl-(1->4)-beta-D-glucosyl-(1<->1)-ceramide => Lactosylceramide. alpha-D-Galactosyl-(1->4)-beta-D-galactosyl-(1->4)-beta-D-glucosyl-(1<->1)-ceramide + H2O <=> D-Galactose + Lactosylceramide (R03618, EC 3.2.1.22). Catalysed by alpha-galactosidase: J9537_15415, J9537_19600.
  N-Acetyl-D-galactosaminyl-(N-acetylneuraminyl)-D-galactosyl-D-glucosylceramide => GM3. N-Acetyl-D-galactosaminyl-(N-acetylneuraminyl)-D-galactosyl-D-glucosylceramide + H2O <=> GM3 + N-Acetyl-D-galactosamine (R04586, EC 3.2.1.52). Catalysed by hexosaminidase: J9537_18080.
  GA2 => Lactosylceramide. GA2 + H2O <=> Lactosylceramide + N-Acetyl-D-galactosamine (R03492, EC 3.2.1.52). Catalysed by hexosaminidase: J9537_18080.
